One subsystem of EMBL GEMs Jeotgalicoccus marinus DSM 19772, a genome-scale metabolic model of Jeotgalicoccus marinus DSM 19772: 21 reactions and 10 genes.
The model file names no subsystems; reactions are grouped by the subsystem or pathway that their identifiers have in BiGG, VMH, KEGG or MetaCyc, so a group may be only a fragment of its pathway.

- Acetyl-CoA + L-Homoserine <=> CoA + O Acetyl L homoserine in the cytosol. Homoserine O trans acetylase (EC 2.3.1.31), encoded by WP_026865826.1.
- Hydrogen sulfide + O Acetyl L homoserine => Acetate + H+ + L-Homocysteine in the cytosol. O acetylhomoserine  thiol  lyase (EC 2.5.1.49), encoded by WP_026865957.1.
- S-Adenosyl-L-homocysteine + H2O <=> Adenosine + L-Homocysteine in the cytosol. Adenosylhomocysteinase (EC 3.3.1.1), no gene assigned.
- 5-Methyltetrahydrofolate + L-Homocysteine => H+ + L-Methionine + 5,6,7,8-Tetrahydrofolate in the cytosol. Methionine synthase (EC 2.1.1.13), encoded by WP_026865890.1.
- ATP + H2O + L-Methionine => S-Adenosyl-L-methionine + Phosphate + Diphosphate in the cytosol. Methionine adenosyltransferase (EC 2.5.1.6), encoded by WP_026866660.1.
- S-Adenosyl-L-methionine + Cytosine <=> S-Adenosyl-L-homocysteine + H+ + 5-Methylcytosine in the cytosol. Cytosine 5 methyltransferase (EC 2.1.1.37), no gene assigned.
- S-Adenosyl-L-homocysteine + H2O => Adenine + S-Ribosyl-L-homocysteine in the cytosol. S-adenosylhomocysteine nucleosidase (EC 3.2.2.9), encoded by WP_026866456.1.
- S-Ribosyl-L-homocysteine => 4,5-dihydroxy-2,3-pentanedione + L-Homocysteine in the cytosol. S-ribosylhomocysteine cleavage enzyme (EC 4.4.1.21), encoded by WP_026866747.1.
- 4,5-dihydroxy-2,3-pentanedione => H2O + 4-hydroxy-5-methyl-3(2H)-furanone in the cytosol. 4,5-dihydroxy-2,3-pentanedione cyclization (spontaneous), spontaneous (no gene).
- H2O + L-Methionine => 2-Oxobutanoate + Ammonium + Methanethiol in the cytosol. Methionine g lyase (EC 4.4.1.11), encoded by WP_026865957.1.
- Hydrogen peroxide + L-Methionine => H2O + L-Methionine Sulfoxide in the cytosol. Methionine oxidation (spontaneous), spontaneous (no gene).
- L-Methionine Sulfoxide + Reduced thioredoxin => H2O + L-Methionine + Oxidized thioredoxin in the cytosol. L-methionine-S-oxide reductase (EC 1.8.4.14), encoded by WP_026865958.1 or WP_026866295.1.
- Hydrogen peroxide + L-Methionine => H2O + L-methionine-R-sulfoxide in the cytosol. Methionine oxidation 2 (spontaneous), spontaneous (no gene).
- L-methionine-R-sulfoxide + Reduced thioredoxin => H2O + L-Methionine + Oxidized thioredoxin in the cytosol. L-methionine-R-sulfoxide reductase (EC 1.8.4.14), encoded by WP_026866295.1.
- L-Cysteine + O Acetyl L homoserine => Acetate + L-Cystathionine + H+ in the cytosol. Metb1 (EC 2.5.1.48), encoded by WP_026865957.1.
- L-Cystathionine + H2O => 2-Oxobutanoate + L-Cysteine + Ammonium in the cytosol. Cystathionine g lyase (EC 4.4.1.1), encoded by WP_026865957.1.
- L-Cysteine + O-Succinyl-L-homoserine => L-Cystathionine + H+ + Succinate in the cytosol. O-succinylhomoserine lyase (L-cysteine) (EC 2.5.1.48), encoded by WP_026865832.1 or WP_026865957.1.
- L-Cystathionine + H2O => L-Homocysteine + Ammonium + Pyruvate in the cytosol. Cystathionine b-lyase (EC 4.4.1.8), encoded by WP_026866690.1.
- L-Homoserine + Succinyl-CoA => CoA + O-Succinyl-L-homoserine in the cytosol. Homoserine O-succinyltransferase (EC 2.3.1.46), encoded by WP_026865826.1.
- Hydrogen sulfide + O-Succinyl-L-homoserine => H+ + L-Homocysteine + Succinate in the cytosol. O-succinylhomoserine lyase (H2S) (EC 2.5.1.48), encoded by WP_026865957.1.
- H2O + O-Succinyl-L-homoserine => 2-Oxobutanoate + H+ + Ammonium + Succinate in the cytosol. O succinylhomoserine lyase  elimination   reversible (EC 4.2.99.9), encoded by WP_026865957.1.

Genes: WP_026866456.1, WP_026865957.1, WP_026866690.1, WP_026865826.1, WP_026866660.1, WP_026865890.1, WP_026865958.1, WP_026866295.1, WP_026866747.1, WP_026865832.1

Subsystem: Methionine Metabolism